# Pyruvate metabolism - Pseudodesulfovibrio piezophilus
KEGG pathway dpi00620
Organism: Pseudodesulfovibrio piezophilus (Prokaryotes > Bacteria > Thermodesulfobacteriota > Pseudodesulfovibrio)
Derived from the reference map by orthology, which does not show that the pathway is active here.
Class: Metabolism > Carbohydrate metabolism

[Pyruvate oxidation, pyruvate => acetyl-CoA (module M00307, complete in this genome)]
Step 1: Pyruvate + Thiamin diphosphate => 2-(alpha-Hydroxyethyl)thiamine diphosphate. Reaction R00014. No gene is listed for this step.
Step 2: 2-(alpha-Hydroxyethyl)thiamine diphosphate + Enzyme N6-(lipoyl)lysine => [Dihydrolipoyllysine-residue acetyltransferase] S-acetyldihydrolipoyllysine + Thiamin diphosphate. Reaction R03270. No gene is listed for this step.
Step 3: [Dihydrolipoyllysine-residue acetyltransferase] S-acetyldihydrolipoyllysine <=> Acetyl-CoA + Enzyme N6-(dihydrolipoyl)lysine. Acetyl-CoA + Enzyme N6-(dihydrolipoyl)lysine <=> CoA + [Dihydrolipoyllysine-residue acetyltransferase] S-acetyldihydrolipoyllysine (R02569, EC 2.3.1.12). Catalysed by pyruvate dehydrogenase E2 component (dihydrolipoyllysine-residue acetyltransferase): pdhC (BN4_20348).
* Alternative to steps 1-3: Pyruvate => Acetyl-CoA. Pyruvate + CoA + NAD+ <=> Acetyl-CoA + CO2 + NADH + H+ (R00209, EC 1.2.1.104). Catalysed by dihydrolipoyl dehydrogenase: BN4_10787; pyruvate dehydrogenase E2 component (dihydrolipoyllysine-residue acetyltransferase): pdhC. Alternatively: 2 Reduced ferredoxin + Acetyl-CoA + CO2 + 2 H+ <=> 2 Oxidized ferredoxin + Pyruvate + CoA (R01196, EC 1.2.7.1, 1.2.7.11). Catalysed by 2-oxoglutarate/2-oxoacid ferredoxin oxidoreductase subunit alpha: BN4_10251, korA (BN4_10604), vorB (BN4_12204); 2-oxoglutarate/2-oxoacid ferredoxin oxidoreductase subunit beta: BN4_10252, korB (BN4_10603), BN4_12203; pyruvate-ferredoxin/flavodoxin oxidoreductase: nifJ (BN4_10594), nifJ (BN4_20322). Alternatively: Pyruvate + CoA + Oxidized flavodoxin <=> Acetyl-CoA + CO2 + Reduced flavodoxin (R10866, EC 1.2.8.1). Catalysed by pyruvate-ferredoxin/flavodoxin oxidoreductase: nifJ.
Step 4: Enzyme N6-(dihydrolipoyl)lysine <=> Enzyme N6-(lipoyl)lysine. Enzyme N6-(dihydrolipoyl)lysine + NAD+ <=> Enzyme N6-(lipoyl)lysine + NADH + H+ (R07618, EC 1.8.1.4). Catalysed by dihydrolipoyl dehydrogenase: BN4_10787.

[Phosphate acetyltransferase-acetate kinase pathway, acetyl-CoA => acetate (module M00579, complete in this genome)]
Step 1: Acetyl-CoA <=> Acetyl phosphate. Acetyl-CoA + Orthophosphate <=> CoA + Acetyl phosphate (R00230, EC 2.3.1.8). Catalysed by phosphate acetyltransferase: pta (BN4_20326).
Step 2: Acetyl phosphate <=> Acetate. ATP + Acetate <=> ADP + Acetyl phosphate (R00315, EC 2.7.2.1). Catalysed by acetate kinase: ackA (BN4_10593), ackA (BN4_20327).

[Further reactions]
* (S)-Malate <=> Pyruvate + CO2. (S)-Malate + NADP+ <=> Pyruvate + CO2 + NADPH + H+ (R00216, EC 1.1.1.40). Catalysed by malate dehydrogenase (oxaloacetate-decarboxylating)(NADP+): BN4_10585, BN4_11723.
* Pyruvate <=> Phosphoenolpyruvate. ATP + Pyruvate + H2O <=> AMP + Phosphoenolpyruvate + Orthophosphate (R00199, EC 2.7.9.2). Catalysed by pyruvate, water dikinase: BN4_10420, BN4_10697, BN4_20024, BN4_20088.
* Phosphoenolpyruvate => Pyruvate. ATP + Pyruvate <=> ADP + Phosphoenolpyruvate (R00200, EC 2.7.1.40). Catalysed by pyruvate kinase: pyk (BN4_11590).
* Acetyl phosphate => Acetate. Acetyl phosphate + H2O <=> Acetate + Orthophosphate (R00317, EC 3.6.1.7). Catalysed by acylphosphatase: BN4_11510, acyP (BN4_12807).
* Acetate <=> Acetyl-CoA. ATP + Acetate + CoA <=> ADP + Acetyl-CoA + Orthophosphate (R00229, EC 6.2.1.13). Catalysed by acetate---CoA ligase (ADP-forming): BN4_11097, BN4_11928.
* Acetate <=> Acetyl adenylate. ATP + Acetate <=> Diphosphate + Acetyl adenylate (R00316, EC 6.2.1.1). Catalysed by acetyl-CoA synthetase: acsA (BN4_12054), acsA (BN4_12384), Acsm (BN4_12584).
* Acetyl adenylate <=> Acetyl-CoA. Acetyl adenylate + CoA <=> AMP + Acetyl-CoA (R00236, EC 6.2.1.1). Catalysed by acetyl-CoA synthetase: acsA, Acsm.
* Acetyl-CoA => (R)-2-Hydroxybutane-1,2,4-tricarboxylate. Acetyl-CoA + H2O + 2-Oxoglutarate <=> (R)-2-Hydroxybutane-1,2,4-tricarboxylate + CoA (R00271, EC 2.3.3.14). Catalysed by homocitrate synthase NifV: BN4_20067.
* Acetyl-CoA => (S)-Malate. (S)-Malate + CoA <=> Acetyl-CoA + H2O + Glyoxylate (R00472, EC 2.3.3.9). Catalysed by malate synthase: glcB (BN4_12433).
* Pyruvate => Oxaloacetate. ATP + Pyruvate + HCO3- <=> ADP + Orthophosphate + Oxaloacetate (R00344, EC 6.4.1.1). Catalysed by pyruvate carboxylase: BN4_10419; pyruvate carboxylase subunit A: accC (BN4_10724).
* Acetyl-CoA => Malonyl-CoA. ATP + Acetyl-CoA + HCO3- <=> ADP + Orthophosphate + Malonyl-CoA (R00742, EC 6.4.1.2). Catalysed by acetyl-CoA carboxylase, biotin carboxylase subunit: accC (BN4_10264); acetyl-CoA carboxylase carboxyl transferase subunit alpha: accA (BN4_10265), accA (BN4_10725).
* Acetyl-CoA => alpha-Isopropylmalate. alpha-Isopropylmalate + CoA <=> Acetyl-CoA + 3-Methyl-2-oxobutanoic acid + H2O (R01213, EC 2.3.3.13). Catalysed by 2-isopropylmalate synthase: leuA (BN4_10112), BN4_10485.
* (R)-Lactate => Pyruvate. (R)-Lactate + Acceptor <=> Pyruvate + Reduced acceptor (R00297, EC 1.1.99.6). Catalysed by D-lactate dehydrogenase: BN4_11746.
* Phosphoenolpyruvate => Pyruvate. Nucleoside triphosphate + Pyruvate <=> NDP + Phosphoenolpyruvate (R02320, EC 2.7.1.40). Catalysed by pyruvate kinase: pyk.
* (S)-Malate <=> Fumarate. (S)-Malate <=> Fumarate + H2O (R01082, EC 4.2.1.2). Catalysed by fumarate hydratase subunit alpha: BN4_10025, BN4_10583; fumarate hydratase subunit beta: BN4_10026, BN4_10584; fumarate hydratase, class II: fumC (BN4_12283).
* Fumarate => Succinate. Quinone + Succinate <=> Hydroquinone + Fumarate (R02164, EC 1.3.5.1). Catalysed by succinate dehydrogenase flavoprotein subunit: frdA (BN4_10023), frdA (BN4_10581); succinate dehydrogenase iron-sulfur subunit: frdB (BN4_10024), frdB (BN4_10582); succinate dehydrogenase subunit C: BN4_10022, BN4_10580.
* Ethanol <=> Acetaldehyde. Ethanol + NAD+ <=> Acetaldehyde + NADH + H+ (R00754, EC 1.1.1.1). Catalysed by alcohol dehydrogenase: yiaY (BN4_11857).
* (R)-S-Lactoylglutathione => (R)-Lactate. (R)-S-Lactoylglutathione + H2O <=> Glutathione + (R)-Lactate (R01736, EC 3.1.2.6). Catalysed by hydroxyacylglutathione hydrolase: BN4_11297, BN4_11624.

[Modules complete in this genome]
* Phosphate acetyltransferase-acetate kinase pathway, acetyl-CoA => acetate (M00579)
* Pyruvate oxidation, pyruvate => acetyl-CoA (M00307)
